DUMP biosynthesis in Clostridium estertheticum

Class: Pyrimidine metabolism. Proteins placed by automatic annotation (unreviewed entries).

Sub-pathway: dUMP from dCTP
Step 1 of 1: dCTP deaminase (dUMP-forming) (EC 3.5.4.30). Genes: dcd (A7L45_19965, A0A1J0GLG0)
  dCTP + 2 H2O = dUMP + NH4(+) + diphosphate [RHEA:19205]

Sub-pathway: dUMP from dCTP (dUTP route)
Step 2 of 2: dUTP diphosphatase (EC 3.6.1.23). Genes: dut (A7L45_14890, A0A1J0GK65)
  dUTP + H2O = dUMP + diphosphate + H(+) [RHEA:10248]
